cone-rod dystrophy 24
Mus musculus, Rat Genome Database disease ontology annotations

A cone-rod dystrophy that is characterized by night blindness, defective color vision, and reduced visual acuity and that has material basis in heterozygous mutation in the UNC119 gene on chromosome 17q11.

Identifier: DOID:0081449
Synonyms: CORD24
Parent terms: is a cone-rod dystrophy; is a autosomal dominant disease
Evidence codes: ISO sequence orthology

Genes annotated directly (1):
- Unc119 (unc-119 lipid binding chaperone): ISO from OMIM; ISO from ClinVar PMID:11006213
